Type V secretion system in Sulfuriflexus mobilis aks1

Genome GCF_003967195.1 (Gammaproteobacteria); 1 of 4 orthologous groups present.

- TamB, Autotransporter translocation and assembly protein TamB (COG2911): EL386_RS07860 (WP_126455054.1, 1151 aa)
Not found in this genome: FhaC (COG2831), Hia (COG5295), EstA (COG5571)
